PNN: predicted functional interactions
Reactome functional interaction network. Organism: Homo sapiens.

- PNN has a predicted functional interaction (classifier score) with ACIN1 (0.92), AKAP17A (0.91), ARGLU1 (0.95), CPSF6 (0.90), PRPF39 (0.90), RBBP6 (0.89), RBM14 (0.88), SCAF1 (0.91), SFSWAP (0.93), SREK1 (0.90).